Nitrate reduction (assimilation) in Paenilisteria rustica

Class: Nitrogen metabolism. Proteins placed by automatic annotation (unreviewed entries).

Other members. Genes: HPK16_10770 (A0A7W1T7B0)
